A KEGG organism pathway
Organism: Sceloporus undulatus (fence lizard) (Eukaryotes > Animals > Reptiles > Squamata)
Projected from a reference pathway through KEGG orthologs, so not all of it need apply to this organism.

Interactions and regulation (reference wiring, genes placed by orthology)
- SEC13/SEC31A binds SEC23A group (SEC23A, SEC23B, SEC24A, SEC24C, SEC24B, SEC24D) and SAR1B/SAR1A.
- PREB activates SAR1B/SAR1A.
- ERO1A/ERO1B activates P4HB group (P4HB, PDIA4, PDIA6, ERP29, TXNDC5).
- BCAP31 binds the complex of SSR1/SSR2/SSR4 + SEC61A1 group (SEC61A1, SEC61A2, SEC61B, SEC61G).
- UBXN1 group (UBXN1, UBXN4, UBXN2A, UBXN6, NSFL1C) binds VCP.
- NPLOC4 binds VCP and UFD1.
- EIF2AK3 phosphorylates EIF2S1.
- EIF2AK3 activates NFE2L2.
- EIF2S1 activates ATF4/121918233 [ATF4].
- ATF4/121918233 [ATF4] activates DDIT3.
- DDIT3 inhibits BCL2.
- NFE2L2 activates DDIT3.
- WFS1 inhibits ATF6B/121929039 [ATF6A].
- ATF6B/121929039 [ATF6A] activates DDIT3.
- ERN2/ERN1 activates TRAF2 and XBP1.
- TRAF2 activates MAP3K5.
- MAP3K5 activates MAP2K7.
- MAP2K7 activates MAPK9/MAPK10.
- XBP1 activates DDIT3.
- BCL2 inhibits BAK1/121934264 [BAX]/121934534 [BAX].
- BAK1/121934264 [BAX]/121934534 [BAX] activates CAPN1/CAPN11/CAPN2.

Genes
- OST4 (121931805): dolichyl-diphosphooligosaccharide---protein glycosyltransferase subunit 4 [K00730]
- MOGS (121930509): mannosyl-oligosaccharide glucosidase [K01228; EC 3.2.1.106]
- MAN1C1 (121915235): mannosyl-oligosaccharide alpha-1,2-mannosidase [K01230; EC 3.2.1.113]
- MAN1A2 (121920596): mannosyl-oligosaccharide alpha-1,2-mannosidase [K01230; EC 3.2.1.113]
- MAN1A1 (121923554): mannosyl-oligosaccharide alpha-1,2-mannosidase [K01230; EC 3.2.1.113]
- CAPN1 (121915106): calpain-1 catalytic subunit [K01367; EC 3.4.22.52]
- CAPN11 (121934501): LOW QUALITY PROTEIN: calpain-11 [K01367; EC 3.4.22.52]
- NGLY1 (121934461): peptide-N4-(N-acetyl-beta-glucosaminyl)asparagine amidase [K01456; EC 3.5.1.52]
- 121934264: apoptosis regulator BAX [K02159]
- 121934534: apoptosis regulator BAX [K02159]
- BCL2 (121929439): apoptosis regulator Bcl-2 [K02161]
- SKP1 (121922749): S-phase kinase-associated protein 1 [K03094]
- TRAF2 (121936587): TNF receptor-associated factor 2 isoform X1 [K03173; EC 2.3.2.27]
- EIF2S1 (121928239): eukaryotic translation initiation factor 2 subunit 1 [K03237]
- 121915091: heat shock cognate 71 kDa protein-like isoform X1 [K03283]
- 121916295: LOW QUALITY PROTEIN: heat shock 70 kDa protein-like [K03283]
- 121916296: heat shock 70 kDa protein-like [K03283]
- HSPA8 (121933069): heat shock cognate 71 kDa protein [K03283]
- CUL1 (121932531): cullin-1 [K03347]
- CAPN2 (121919237): calpain-2 catalytic subunit isoform X1 [K03853; EC 3.4.22.53]
- RBX1 (121932202): E3 ubiquitin-protein ligase RBX1 [K03868; EC 2.3.2.32]
- HSP90AA1 (121925519): heat shock protein HSP 90-alpha [K04079]
- HSP90AB1 (121927409): heat shock protein HSP 90-beta [K04079]
- 121918233: cyclic AMP-dependent transcription factor ATF-4 [K04374]
- ATF4 (121931934): cyclic AMP-dependent transcription factor ATF-4 [K04374]
- MAP3K5 (121932476): mitogen-activated protein kinase kinase kinase 5 [K04426; EC 2.7.11.25]
- MAP2K7 (121920395): LOW QUALITY PROTEIN: dual specificity mitogen-activated protein kinase kinase 7 [K04431; EC 2.7.12.2]
- MAPK9 (121923830): mitogen-activated protein kinase 9 isoform X1 [K04440; EC 2.7.11.24]
- MAPK10 (121931541): mitogen-activated protein kinase 10 isoform X1 [K04440; EC 2.7.11.24]
- DDIT3 (121921330): DNA damage-inducible transcript 3 protein [K04452]
- UBE2J2 (121936928): ubiquitin-conjugating enzyme E2 J2 [K04554; EC 2.3.2.23]
- UBE2G2 (121926573): ubiquitin-conjugating enzyme E2 G2 isoform X1 [K04555; EC 2.3.2.23]
- PRKN (121936318): E3 ubiquitin-protein ligase parkin [K04556; EC 2.3.2.31]
- SSR4 (121922453): translocon-associated protein subunit delta [K04571]
- GANAB (121915743): mannosyl-oligosaccharide alpha-1,3-glucosidase [K05546; EC 3.2.1.207]
- NFE2L2 (121936941): nuclear factor erythroid 2-related factor 2 [K05638]
- UBE2D1 (121925660): ubiquitin-conjugating enzyme E2 D1 isoform X1 [K06689; EC 2.3.2.23]
- UBE2D2 (121928707): ubiquitin-conjugating enzyme E2 D2 [K06689; EC 2.3.2.23]
- UBE2D3 (121930742): ubiquitin-conjugating enzyme E2 D3 isoform X1 [K06689; EC 2.3.2.23]
- STT3B (121934774): dolichyl-diphosphooligosaccharide---protein glycosyltransferase [K07151; EC 2.4.99.18]
- STT3A (121934857): dolichyl-diphosphooligosaccharide---protein glycosyltransferase [K07151; EC 2.4.99.18]
- SEC61G (121935258): protein transport protein SEC61 subunit gamma and related proteins [K07342]
- MBTPS2 (121926743): S2P endopeptidase [K07765; EC 3.4.24.85]
- SAR1B (121921133): GTP-binding protein SAR1 [K07953; EC 3.6.5.-]
- SAR1A (121926485): GTP-binding protein SAR1 [K07953; EC 3.6.5.-]
- CANX (121921673): calnexin [K08054]
- PDIA3 (121935097): protein disulfide-isomerase A3 [K08056; EC 5.3.4.1]
- 121917716: calreticulin-like [K08057]
- CALR (121922354): calreticulin [K08057]
- 121927533: calreticulin-like isoform X1 [K08057]
- PRKCSH (121922232): protein kinase C substrate 80K-H [K08288]
- MBTPS1 (121914613): membrane-bound transcription factor site-1 protease [K08653; EC 3.4.21.112]
- ERN2 (121914353): LOW QUALITY PROTEIN: serine/threonine-protein kinase/endoribonuclease IRE2 [K08852; EC 2.7.11.1, 3.1.26.-]
- ERN1 (121922368): serine/threonine-protein kinase/endoribonuclease IRE1 [K08852; EC 2.7.11.1, 3.1.26.-]
- EIF2AK3 (121934276): eukaryotic translation initiation factor 2-alpha kinase 3 isoform X1 [K08860; EC 2.7.11.1]
- XBP1 (121917955): X box-binding protein 1 [K09027]
- ATF6B (121921276): cyclic AMP-dependent transcription factor ATF-6 beta [K09049]
- 121929039: cyclic AMP-dependent transcription factor ATF-6 alpha [K09054]
- SEC61B (121933613): protein transport protein SEC61 subunit beta [K09481]
- HSPH1 (121925380): heat shock protein 110kDa [K09485]
- HSPA4L (121930563): heat shock protein 110kDa [K09485]
- 121931704: hypoxia up-regulated 1 [K09486]
- HYOU1 (121934185): hypoxia up-regulated 1 [K09486]
- HSP90B1 (121930964): heat shock protein 90kDa beta [K09487]
- HSPA5 (121936497): endoplasmic reticulum chaperone BiP [K09490; EC 5.6.1.10]
- 121915774: DnaJ homolog subfamily A member 1 [K09502]
- DNAJA1 (121921204): DnaJ homolog subfamily A member 1 [K09502]
- DNAJA2 (121914512): DnaJ homolog subfamily A member 2 [K09503]
- DNAJB1 (121922520): DnaJ homolog subfamily B member 1 [K09507]
- DNAJB11 (121926307): DnaJ homolog subfamily B member 11 [K09517]
- DNAJB12 (121925509): DnaJ homolog subfamily B member 12 [K09518]
- DNAJC1 (121934512): DnaJ homolog subfamily C member 1 [K09521]
- DNAJC3 (121926279): DnaJ homolog subfamily C member 3 [K09523]
- 121933385: DnaJ homolog subfamily C member 3 [K09523]
- DNAJC5 (121928389): DnaJ homolog subfamily C member 5 [K09525]
- DNAJC5B (121928816): DnaJ homolog subfamily C member 5 [K09525]
- DNAJC10 (121919427): DnaJ homolog subfamily C member 10 [K09530; EC 1.8.4.-]
- SEC63 (121933240): translocation protein SEC63 [K09540]
- CRYAA (121927301): crystallin, alpha A [K09541]
- HSPB6 (121915942): crystallin, alpha B [K09542]
- CRYAB (121932568): crystallin, alpha B [K09542]
- BAG1 (121934763): BCL2-associated athanogene 1 [K09555]
- BAG2 (121919871): BCL2-associated athanogene 2 [K09556]
- STUB1 (121914672): E3 ubiquitin-protein ligase CHIP isoform X1 [K09561; EC 2.3.2.27]
- HSPBP1 (121934810): hsp70-interacting protein [K09562]
- P4HB (121921245): protein disulfide-isomerase A1 [K09580; EC 5.3.4.1]
- PDIA4 (121932532): protein disulfide-isomerase A4 [K09582; EC 5.3.4.1]
- PDIA6 (121930468): protein disulfide-isomerase A6 [K09584; EC 5.3.4.1]
- ERP29 (121916391): endoplasmic reticulum protein 29 [K09586]
- LMAN1 (121923461): lectin, mannose-binding 1 [K10080]
- LMAN2 (121923566): lectin, mannose-binding 2 [K10082]
- EDEM1 (121921094): ER degradation enhancer, mannosidase alpha-like 1 [K10084]
- 121929502: ER degradation enhancer, mannosidase alpha-like 2 [K10085]
- EDEM3 (121928622): ER degradation enhancer, mannosidase alpha-like 3 [K10086]
- OS9 (121922296): protein OS-9 [K10088]
- FBXO2 (121936148): F-box only protein 2 [K10099]
- UBE2G1 (121917159): ubiquitin-conjugating enzyme E2 G1 isoform X1 [K10575; EC 2.3.2.23]
- UBE2J1 (121919028): ubiquitin-conjugating enzyme E2 J1 [K10578; EC 2.3.2.23]
- UBE4B (121936254): ubiquitin conjugation factor E4 B isoform X1 [K10597; EC 2.3.2.27]
- SYVN1 (121915107): E3 ubiquitin-protein ligase synoviolin [K10601; EC 2.3.2.27]
- AMFR (121914527): E3 ubiquitin-protein ligase AMFR [K10636; EC 2.3.2.36]
- MARCHF6 (121929078): E3 ubiquitin-protein ligase MARCH6 [K10661; EC 2.3.2.27]
- RNF5 (121922014): E3 ubiquitin-protein ligase RNF5/185 [K10666; EC 2.3.2.27]
- RNF185 (121936260): E3 ubiquitin-protein ligase RNF5/185 [K10666; EC 2.3.2.27]
- RAD23B (121922381): UV excision repair protein RAD23 homolog B isoform X1 [K10839]
- RAD23A (121922822): UV excision repair protein RAD23 homolog A [K10839]
- ERO1A (121919471): ERO1-like protein alpha [K10950; EC 1.8.4.-]
- SEC61A1 (121923735): protein transport protein SEC61 subunit alpha [K10956]
- SEC61A2 (121931427): protein transport protein SEC61 subunit alpha [K10956]
- ERO1B (121922343): ERO1-like protein beta [K10976; EC 1.8.4.-]
- DERL1 (121929541): Derlin-1 [K11519]
- UGGT2 (121925787): UDP-glucose:glycoprotein glucosyltransferase [K11718; EC 2.4.1.-]
- UGGT1 (121925943): UDP-glucose:glycoprotein glucosyltransferase [K11718; EC 2.4.1.-]
- ATXN3 (121914959): ataxin-3 [K11863; EC 3.4.22.-]
- SEC62 (121925409): translocation protein SEC62 [K12275]
- RPN1 (121923235): dolichyl-diphosphooligosaccharide---protein glycosyltransferase subunit 1 (ribophorin I) [K12666]
- RPN2 (121928136): dolichyl-diphosphooligosaccharide---protein glycosyltransferase subunit 2 (ribophorin II) [K12667]
- DAD1 (121932527): dolichyl-diphosphooligosaccharide---protein glycosyltransferase subunit DAD1/OST2 [K12668]
- DDOST (121937244): dolichyl-diphosphooligosaccharide---protein glycosyltransferase subunit DDOST/WBP1 [K12670]
- SSR1 (121929275): translocon-associated protein subunit alpha [K13249]
- SSR2 (121916319): translocon-associated protein subunit beta [K13250]
- VCP (121922493): transitional endoplasmic reticulum ATPase [K13525]
- YOD1 (121929254): ubiquitin thioesterase OTU1 [K13719; EC 3.1.2.-]
- TXNDC5 (121929273): thioredoxin domain-containing protein 5 [K13984; EC 5.3.4.1]
- DERL2 (121917156): Derlin-2/3 [K13989]
- CKAP4 (121932110): cytoskeleton-associated protein 4 [K13999]
- RRBP1 (121928265): ribosome-binding protein 1 [K14000]
- SIL1 (121918937): nucleotide exchange factor SIL1 [K14001]
- PREB (121921796): prolactin regulatory element-binding protein [K14003]
- SEC13 (121922283): protein SEC13 homolog [K14004]
- SEC31A (121930600): protein transport protein SEC31 [K14005]
- SEC23A (121920945): protein transport protein SEC23 [K14006]
- SEC23B (121929647): protein transport protein SEC23 [K14006]
- SEC24A (121921652): protein transport protein SEC24 [K14007]
- SEC24C (121925661): protein transport protein SEC24 [K14007]
- SEC24B (121931406): protein transport protein SEC24 [K14007]
- SEC24D (121931922): protein transport protein SEC24 [K14007]
- ERLEC1 (121928952): endoplasmic reticulum lectin 1 [K14008]
- BCAP31 (121922538): B-cell receptor-associated protein 31 [K14009]
- TRAM1 (121928579): translocating chain-associated membrane protein 1 [K14010]
- 121929919: translocating chain-associated membrane protein 1 [K14010]
- UBXN6 (121936970): UBX domain-containing protein 6 [K14011]
- NSFL1C (121928711): UBX domain-containing protein 1 [K14012]
- NPLOC4 (121921291): nuclear protein localization protein 4 [K14015]
- UFD1 (121916703): ubiquitin fusion degradation protein 1 [K14016]
- PLAA (121921577): phospholipase A-2-activating protein [K14018]
- WFS1 (121932315): wolfamin [K14020]
- BAK1 (121929548): bcl-2 homologous antagonist/killer isoform X1 [K14021]
- SELENOS (121934040): selenoprotein S [K14025]
- SEL1L (121935575): SEL1 protein [K14026]
- HERPUD1 (121914605): homocysteine-responsive endoplasmic reticulum-resident ubiquitin-like domain member 1 protein [K14027]
- TUSC3 (121932101): dolichyl-diphosphooligosaccharide---protein glycosyltransferase subunit MAGT1/TUSC3 [K19478]
- MAGT1 (121936637): dolichyl-diphosphooligosaccharide---protein glycosyltransferase subunit MAGT1/TUSC3 [K19478]
- MAN1B1 (121937293): endoplasmic reticulum Man9GlcNAc2 1,2-alpha-mannosidase [K23741; EC 3.2.1.209]
- UBXN1 (121915216): UBX domain-containing protein 1/4 [K24348]
- UBXN4 (121924859): UBX domain-containing protein 1/4 [K24348]
- UBXN2A (121919393): UBX domain-containing protein 2A [K24349]
- OSTC (121932032): oligosaccharyltransferase complex subunit OSTC [K26501]
- TMEM258 (121919311): transmembrane protein 258 [K26502]
- KRTCAP2 (121915463): dolichyl-diphosphooligosaccharide--protein glycosyltransferase subunit KCP2 [K28202]

The pathway described above: Protein processing in endoplasmic reticulum - Sceloporus undulatus (fence lizard)
KEGG pathway sund04141
Class: Genetic Information Processing > Folding, sorting and degradation
